Pathway: Valine, leucine and isoleucine biosynthesis - Dickeya fangzhongdai DSM 101947
KEGG pathway dfn00290
Organism: Dickeya fangzhongdai DSM 101947 (Prokaryotes > Bacteria > Enterobacteria > Dickeya)
Genes are placed on KEGG's reference pathway by orthology. The organism may not use every step.
Class: Metabolism > Amino acid metabolism

Valine/isoleucine biosynthesis, pyruvate => valine / 2-oxobutanoate => isoleucine (module M00019, complete in this genome)
1. Pyruvate => (S)-2-Acetolactate. (S)-2-Acetolactate + CO2 <=> 2 Pyruvate (R00226, EC 2.2.1.6). Catalysed by acetolactate synthase I/II/III large subunit: CVE23_03765, CVE23_18920, ilvB (CVE23_19000), CVE23_21125; acetolactate synthase I/III small subunit: CVE23_18915, CVE23_19005; acetolactate synthase II small subunit: CVE23_21120.
2. (S)-2-Acetolactate <=> 3-Hydroxy-3-methyl-2-oxobutanoic acid (R05071, EC 1.1.1.86). Catalysed by ketol-acid reductoisomerase: CVE23_21085.
3. 3-Hydroxy-3-methyl-2-oxobutanoic acid <=> (R)-2,3-Dihydroxy-3-methylbutanoate. (R)-2,3-Dihydroxy-3-methylbutanoate + NADP+ <=> 3-Hydroxy-3-methyl-2-oxobutanoic acid + NADPH + H+ (R04440, EC 1.1.1.86). Catalysed by ketol-acid reductoisomerase: CVE23_21085.
- Alternative to steps 2-3: (S)-2-Acetolactate => (R)-2,3-Dihydroxy-3-methylbutanoate. (R)-2,3-Dihydroxy-3-methylbutanoate + NADP+ <=> (S)-2-Acetolactate + NADPH + H+ (R04439, EC 1.1.1.86). Catalysed by ketol-acid reductoisomerase: CVE23_21085.
4. (R)-2,3-Dihydroxy-3-methylbutanoate => 3-Methyl-2-oxobutanoic acid. (R)-2,3-Dihydroxy-3-methylbutanoate <=> 3-Methyl-2-oxobutanoic acid + H2O (R04441, EC 4.2.1.9). Catalysed by dihydroxy-acid dehydratase: CVE23_21110.
5. 3-Methyl-2-oxobutanoic acid => L-Valine. L-Valine + 2-Oxoglutarate <=> 3-Methyl-2-oxobutanoic acid + L-Glutamate (R01214, EC 2.6.1.42). Catalysed by branched-chain amino acid aminotransferase: CVE23_12365, CVE23_21115.
6. New starting compound: 2-Oxobutanoate => (S)-2-Aceto-2-hydroxybutanoate. Pyruvate + 2-Oxobutanoate <=> (S)-2-Aceto-2-hydroxybutanoate + CO2 (R08648, EC 2.2.1.6). Catalysed by acetolactate synthase I/II/III large subunit: CVE23_03765, CVE23_18920, ilvB, CVE23_21125; acetolactate synthase I/III small subunit: CVE23_18915, CVE23_19005; acetolactate synthase II small subunit: CVE23_21120.
7. (S)-2-Aceto-2-hydroxybutanoate <=> (R)-3-Hydroxy-3-methyl-2-oxopentanoate (R05069, EC 1.1.1.86). Catalysed by ketol-acid reductoisomerase: CVE23_21085.
8. (R)-3-Hydroxy-3-methyl-2-oxopentanoate <=> (R)-2,3-Dihydroxy-3-methylpentanoate. (R)-2,3-Dihydroxy-3-methylpentanoate + NADP+ <=> (R)-3-Hydroxy-3-methyl-2-oxopentanoate + NADPH + H+ (R05068, EC 1.1.1.86). Catalysed by ketol-acid reductoisomerase: CVE23_21085.
9. (R)-2,3-Dihydroxy-3-methylpentanoate => (S)-3-Methyl-2-oxopentanoic acid. (R)-2,3-Dihydroxy-3-methylpentanoate <=> (S)-3-Methyl-2-oxopentanoic acid + H2O (R05070, EC 4.2.1.9). Catalysed by dihydroxy-acid dehydratase: CVE23_21110.
10. (S)-3-Methyl-2-oxopentanoic acid => L-Isoleucine. L-Isoleucine + 2-Oxoglutarate <=> (S)-3-Methyl-2-oxopentanoic acid + L-Glutamate (R02199, EC 2.6.1.42). Catalysed by branched-chain amino acid aminotransferase: CVE23_12365, CVE23_21115.

Leucine biosynthesis, 2-oxoisovalerate => 2-oxoisocaproate (module M00432, complete in this genome)
1. 3-Methyl-2-oxobutanoic acid + Acetyl-CoA => alpha-Isopropylmalate. alpha-Isopropylmalate + CoA <=> Acetyl-CoA + 3-Methyl-2-oxobutanoic acid + H2O (R01213, EC 2.3.3.13). Catalysed by 2-isopropylmalate synthase: CVE23_18930.
2. alpha-Isopropylmalate <=> (2R,3S)-3-Isopropylmalate. alpha-Isopropylmalate <=> 2-Isopropylmaleate + H2O (R03968, EC 4.2.1.33). Catalysed by 3-isopropylmalate/(R)-2-methylmalate dehydratase large subunit: leuC (CVE23_18940); 3-isopropylmalate/(R)-2-methylmalate dehydratase small subunit: leuD (CVE23_18945). Then: (2R,3S)-3-Isopropylmalate <=> 2-Isopropylmaleate + H2O (R04001, EC 4.2.1.33). Catalysed by 3-isopropylmalate/(R)-2-methylmalate dehydratase large subunit: leuC; 3-isopropylmalate/(R)-2-methylmalate dehydratase small subunit: leuD.
3. (2R,3S)-3-Isopropylmalate => 4-Methyl-2-oxopentanoate. (2R,3S)-3-Isopropylmalate + NAD+ <=> (2S)-2-Isopropyl-3-oxosuccinate + NADH + H+ (R04426, EC 1.1.1.85). Catalysed by 3-isopropylmalate dehydrogenase: leuB (CVE23_18935). Then: 4-Methyl-2-oxopentanoate + CO2 <=> (2S)-2-Isopropyl-3-oxosuccinate (R01652). Non-enzymatic.

Isoleucine biosynthesis, pyruvate => 2-oxobutanoate (module M00535, partly present)
1. Pyruvate => (R)-2-Methylmalate. Reaction R07399. No gene is listed for this step.
2. (R)-2-Methylmalate => 2-Methylmaleate. (R)-2-Methylmalate <=> 2-Methylmaleate + H2O (R03896, EC 4.2.1.35). Catalysed by 3-isopropylmalate/(R)-2-methylmalate dehydratase large subunit: leuC; 3-isopropylmalate/(R)-2-methylmalate dehydratase small subunit: leuD.
3. 2-Methylmaleate => D-erythro-3-Methylmalate. 2-Methylmaleate + H2O <=> D-erythro-3-Methylmalate (R03898, EC 4.2.1.35). Catalysed by 3-isopropylmalate/(R)-2-methylmalate dehydratase large subunit: leuC; 3-isopropylmalate/(R)-2-methylmalate dehydratase small subunit: leuD.
4. D-erythro-3-Methylmalate => 2-Oxobutanoate. 2-Oxobutanoate + CO2 + NADH + H+ <=> D-erythro-3-Methylmalate + NAD+ (R00994, EC 1.1.1.85). Catalysed by 3-isopropylmalate dehydrogenase: leuB.

Further reactions
- L-Threonine => 2-Oxobutanoate. L-Threonine <=> 2-Oxobutanoate + Ammonia (R00996, EC 4.3.1.19). Catalysed by threonine dehydratase: ilvA (CVE23_21105).
- 3-Methyl-2-oxobutanoic acid <=> L-Valine. L-Valine + Pyruvate <=> 3-Methyl-2-oxobutanoic acid + L-Alanine (R01215, EC 2.6.1.66). Catalysed by valine--pyruvate aminotransferase: CVE23_00230; alanine-synthesizing transaminase: CVE23_14770.
- L-Leucine <=> 4-Methyl-2-oxopentanoate. L-Leucine + 2-Oxoglutarate <=> 4-Methyl-2-oxopentanoate + L-Glutamate (R01090, EC 2.6.1.42). Catalysed by branched-chain amino acid aminotransferase: CVE23_12365, CVE23_21115.

Compounds on the reference map, across all species
Pyruvate; Acetyl-CoA; 2-Oxobutanoate; L-Leucine; 3-Methyl-2-oxobutanoic acid; L-Valine; L-Threonine; 4-Methyl-2-oxopentanoate; L-Isoleucine; (S)-3-Methyl-2-oxopentanoic acid; 2-Methylmaleate; alpha-Isopropylmalate; (R)-2-Methylmalate; 2-Isopropylmaleate; 3-Hydroxy-3-methyl-2-oxobutanoic acid; (2S)-2-Isopropyl-3-oxosuccinate; (R)-2,3-Dihydroxy-3-methylbutanoate; (2R,3S)-3-Isopropylmalate; (S)-2-Aceto-2-hydroxybutanoate; (R)-2,3-Dihydroxy-3-methylpentanoate; (S)-2-Acetolactate; D-erythro-3-Methylmalate; (R)-3-Hydroxy-3-methyl-2-oxopentanoate

Modules complete in this genome
- Valine/isoleucine biosynthesis, pyruvate => valine / 2-oxobutanoate => isoleucine (M00019)
- Isoleucine biosynthesis, threonine => 2-oxobutanoate => isoleucine (M00570)
- Leucine biosynthesis, 2-oxoisovalerate => 2-oxoisocaproate (M00432)

Related pathways
- Glycine, serine and threonine metabolism; Valine, leucine and isoleucine degradation; Pyruvate metabolism
